Nucleotide Metabolism in Syntrophobacter fumaroxidans MPOB
Subsystem of EMBL GEMs Syntrophobacter fumaroxidans MPOB, a genome-scale metabolic model of Syntrophobacter fumaroxidans MPOB. It holds 4 reactions and 4 genes.
The model file names no subsystems; reactions are grouped by the subsystem or pathway that their identifiers have in BiGG, VMH, KEGG or MetaCyc, so a group may be only a fragment of its pathway.

1. Adenylate kinase (Inorganic triphosphate) (ADK2), EC 2.7.4.3
   AMP + Inorganic triphosphate ⇌ ADP + Diphosphate  (cytosol)
   Genes: WP_011698433.1

2. CMP deaminase (CMPDAi), EC 3.5.4.12
   CMP + H+ + H2O → Ammonium + UMP  (cytosol)
   Genes: WP_011697552.1

3. CTP synthase  NH3 (CTPS1), EC 6.3.4.2
   ATP + Ammonium + UTP → ADP + CTP + 2 H+ + Phosphate  (cytosol)
   Genes: WP_011698927.1

4. 5-Methylcytosine aminohydrolase (MCSNAH), EC 3.5.4.1
   H+ + H2O + 5-Methylcytosine ⇌ Ammonium + Thymine  (cytosol)
   Genes: WP_011699633.1

Genes: WP_011698433.1, WP_011697552.1, WP_011698927.1, WP_011699633.1